Organism: Medicago truncatula
Source: MapMan bin assignment (PLAZA 5.0)

Genes assigned to this bin (1):
- Medtr7g111870

MapMan bin: Vesicle trafficking > post-Golgi trafficking > clathrin coated vesicle (CCV) machinery > AP-3 cargo adaptor complex > medium subunit mu (AP3M)
Identifier: 22.3.1.4.3
Parent bin: Vesicle trafficking > post-Golgi trafficking > clathrin coated vesicle (CCV) machinery > AP-3 cargo adaptor complex
